MapMan bin: Photosynthesis > photophosphorylation > photosystem II > PS-II complex > component PsbJ
Species: Lotus japonicus
Database: MapMan bin assignment (MapMan store resource 543)
Identifier: 1.1.1.2.4
Parent bin: Photosynthesis > photophosphorylation > photosystem II > PS-II complex

Genes assigned to this bin (1):
- psbJ (photosystem II reaction center subunit X)
